Glycosylphosphatidylinositol (GPI)-anchor biosynthesis - Dalotia coriaria (greenhouse rove beetle)
KEGG pathway dcor00563
Organism: Dalotia coriaria (greenhouse rove beetle) (Eukaryotes > Animals > Insects > Coleoptera)
The steps and any description are KEGG's general ones. This genome's genes are matched to them by orthology.
Only part of this genome's gene assignments is listed here.
Class: Metabolism > Glycan biosynthesis and metabolism

## Reactions
(GlcNAc)1 (Ino-P)1 => (GlcN)1 (Ino-P)1. G00143 + H2O <=> G00144 + Acetate (R05917, EC 3.5.1.89). Catalysed by N-acetylglucosaminylphosphatidylinositol deacetylase: PIG-L (135798277).

## Other genes on the map
PIG-K (135799638): GPI-anchor transamidase subunit K [K05290]
